Target: Defa23
Organism: Mus musculus (translated from human by orthology)
Identifier: Q5G866
Protein name: Alpha-defensin 23

Regulation collected from pathway and interaction resources:
- Nod2 (Nucleotide-binding oligomerization domain-containing protein 2) activates Defa23 [Macrophage; PMID 15479689]
- Cebpa (CCAAT/enhancer-binding protein alpha) induces transcription of Defa23 [DoRothEA-A, ExTRI, HTRI, HTRIdb, NTNU.Curated, TRRUST, DoRothEA confidence A; PMID 10706719]
- Ctnnb1 (Catenin beta-1) induces transcription of Defa23 [TFactS; PMID 12782598]
- E2f4 (Transcription factor E2F4) regulates transcription of Defa23 [HTRIdb; PMID 17531812]
- Tcf4 induces transcription of Defa23 [TRRUST, DoRothEA confidence D; PMID 19221600]
- Binding partners, no direction known: Defa20 [HINT, HPRD; PMID 2006422, 2997278, 4056036]; Defa23 [HINT, HPRD, InnateDB; PMID 17088326, 19589339, 2006422, 22573326, 22722251, 25782105, 29858013, 2997278, 30658057, 4056036]; Defa24 [HINT, HPRD; PMID 2006422, 2997278, 4056036]; Defa3 [HINT, HPRD; PMID 2006422, 2997278, 4056036]; Defa34 [HINT, HPRD; PMID 2006422, 2997278, 4056036]; Defa5 [HINT, HPRD; PMID 2006422, 2997278, 4056036]; Defcr20 [HINT, HPRD; PMID 2006422, 2997278, 4056036]; Pfdn1 [HPRD, SPIKE; PMID 16169070]